G1/S transition

Organism: Solanum tuberosum
Source: Plant Reactome R-STU-9640887

Inferred computationally, by protein orthology, from the curated rice pathway; names of forms and residue numbers follow that pathway's proteins.

Parent pathway: Mitosis
Child pathways:
- Assembly of pre-replication complex (followed by: Activation of pre-replication complex)
- Activation of pre-replication complex

Steps in order:

1. Activation of E2F:DP complex
Equation: DP:E2F:RBR => DP:E2F + phospho-PGSC0003DMG400011581 (LOC102593734)
Takes place in: nucleoplasm
Catalyst: Phospho-CDKA:CycD, cyclin-dependent protein serine/threonine kinase activity (EC 2.7.11.22)
Where:
  DP:E2F:RBR = complex of DP, Homologues of E2F1, LOC102593734
  DP = any of LOC102579488, LOC102589175
  Homologues of E2F1 = any of LOC102584400, LOC102593965, LOC102578597
  DP:E2F = complex of DP, Homologues of E2F1
  phospho-PGSC0003DMG400011581 (LOC102593734): with phosphorylated residue
  Phospho-CDKA:CycD = complex of CycD, Homologues of Phospho-CDKA-1
  CycD = any of LOC102605668, Homologues of CycD3-2, Homologues of CycD4-1
  Homologues of CycD3-2 = any of PGSC0003DMG400025868, PGSC0003DMG400008001, PGSC0003DMG400012007, LOC102583812, PGSC0003DMG400024984
  Homologues of CycD4-1 = any of LOC102587746, LOC102581106, LOC102585701, LOC102600091
  Homologues of Phospho-CDKA-1 = any of phospho-PGSC0003DMG400030115, phospho-PGSC0003DMG400029305 (LOC102598342), phospho-PGSC0003DMG400018558 (LOC102582575)
  phospho-PGSC0003DMG400030115: with phosphorylated residue
  phospho-PGSC0003DMG400029305 (LOC102598342): with phosphorylated residue
  phospho-PGSC0003DMG400018558 (LOC102582575): with phosphorylated residue

Genes (sub-pathways included) (38): LOC102578597, LOC102579488, LOC102581106, LOC102581718, LOC102582575, LOC102583812, LOC102584400, LOC102584483, LOC102584896, LOC102585701, LOC102586500, LOC102587746, LOC102587963, LOC102588311, LOC102588993, LOC102589175, LOC102589508, LOC102589752, LOC102590057, LOC102591115, LOC102593734, LOC102593965, LOC102595809, LOC102596741, LOC102597612, LOC102598342, LOC102599857, LOC102600091, LOC102601493, LOC102602572, LOC102605668, PGSC0003DMG400006190, PGSC0003DMG400008001, PGSC0003DMG400012007, PGSC0003DMG400024984, PGSC0003DMG400025868, PGSC0003DMG400030115, PGSC0003DMG401012812